Ether lipid biosynthesis in Balearica regulorum gibbericeps

Class: Glycerolipid metabolism. Proteins placed by automatic annotation (unreviewed entries).

Member: alkylglycerone-phosphate synthase (EC 2.5.1.26). Genes: N312_09325 (A0A087VI28), N312_09326 (A0A087VI29), N312_09327 (A0A087VI30)
  a long chain fatty alcohol + a 1-acylglycerone 3-phosphate = a 1-O-alkylglycerone 3-phosphate + a long-chain fatty acid + H(+) [RHEA:36171]
